IMP biosynthesis via salvage pathway in Clunio marinus

Class: Purine metabolism. Proteins placed by automatic annotation (unreviewed entries).

Sub-pathway: IMP from AMP
Step 1 of 1: AMP deaminase (EC 3.5.4.6). Genes: putative AMP deaminase 2 (CLUMA_CG009986, A0A1J1I8K3)
  AMP + H2O + H(+) = IMP + NH4(+) [RHEA:14777]
